DTTP biosynthesis in Acidianus ambivalens

Class: Pyrimidine metabolism. Proteins placed by automatic annotation (unreviewed entries).

Member: thymidylate synthase (FAD) (EC 2.1.1.148). Genes: thyX (D1866_00885, A0A650CSM1)
  dUMP + (6R)-5,10-methylene-5,6,7,8-tetrahydrofolate + NADPH + H(+) = dTMP + (6S)-5,6,7,8-tetrahydrofolate + NADP(+) [RHEA:29043]
